# Tyrosine metabolism - Paraburkholderia caribensis
KEGG pathway bcai00350
Organism: Paraburkholderia caribensis (Prokaryotes > Bacteria > Betaproteobacteria > Paraburkholderia)
The steps and any description are KEGG's general ones. This genome's genes are matched to them by orthology.
Class: Metabolism > Amino acid metabolism

Tyrosine degradation, tyrosine => homogentisate (module M00044, complete in this genome)
1) L-Tyrosine <=> 3-(4-Hydroxyphenyl)pyruvate. L-Tyrosine + 2-Oxoglutarate <=> 3-(4-Hydroxyphenyl)pyruvate + L-Glutamate (R00734, EC 2.6.1.1, 2.6.1.57, 2.6.1.9). Catalysed by aspartate aminotransferase: K788_0000524; histidinol-phosphate aminotransferase: K788_0004025, K788_0002604, K788_0003379; aromatic-amino-acid transaminase: K788_0002207, K788_0003173.
2) 3-(4-Hydroxyphenyl)pyruvate => Homogentisate. 3-(4-Hydroxyphenyl)pyruvate + Oxygen <=> Homogentisate + CO2 (R02521, EC 1.13.11.27). Catalysed by 4-hydroxyphenylpyruvate dioxygenase: K788_0007224, K788_0000297.
3) Homogentisate => 4-Maleylacetoacetate. Homogentisate + Oxygen <=> 4-Maleylacetoacetate (R02519, EC 1.13.11.5). Catalysed by homogentisate 1,2-dioxygenase: K788_0004930.
4) 4-Maleylacetoacetate <=> 4-Fumarylacetoacetate (R03181, EC 5.2.1.2). Catalysed by maleylacetoacetate isomerase: K788_0004031.
5) 4-Fumarylacetoacetate => Acetoacetate + Fumarate. Acetoacetate + Fumarate <=> 4-Fumarylacetoacetate + H2O (R01364, EC 3.7.1.2). Catalysed by fumarylacetoacetase: K788_0004931, K788_0007096, K788_0000183; fumarylacetoacetate (FAA) hydrolase: K788_0004124.

Homoprotocatechuate degradation, homoprotocatechuate => 2-oxohept-3-enedioate (module M00533, complete in this genome)
1) 3,4-Dihydroxyphenylacetate <=> 2-Hydroxy-5-carboxymethylmuconate semialdehyde. 3,4-Dihydroxyphenylacetate + Oxygen <=> 2-Hydroxy-5-carboxymethylmuconate semialdehyde (R03303, EC 1.13.11.15). Catalysed by 3,4-dihydroxyphenylacetate 2,3-dioxygenase: K788_0007887.
2) 2-Hydroxy-5-carboxymethylmuconate semialdehyde <=> 5-Carboxymethyl-2-hydroxymuconate. 2-Hydroxy-5-carboxymethylmuconate semialdehyde + NAD+ + H2O <=> 5-Carboxymethyl-2-hydroxymuconate + NADH + H+ (R04418, EC 1.2.1.60). Catalysed by 5-carboxymethyl-2-hydroxymuconic-semialdehyde dehydrogenase: K788_0007888.
3) 5-Carboxymethyl-2-hydroxymuconate <=> 5-Carboxy-2-oxohept-3-enedioate (R04379, EC 5.3.3.10). Catalysed by 5-carboxymethyl-2-hydroxymuconate isomerase: K788_0007886.
4) 5-Carboxy-2-oxohept-3-enedioate => 2-Hydroxyhepta-2,4-dienedioate. 5-Carboxy-2-oxohept-3-enedioate <=> 2-Hydroxyhepta-2,4-dienedioate + CO2 (R04380, EC 4.1.1.68). Catalysed by 5-oxopent-3-ene-1,2,5-tricarboxylate decarboxylase / 2-hydroxyhepta-2,4-diene-1,7-dioate isomerase: K788_0007890, K788_0007889.
5) 2-Hydroxyhepta-2,4-dienedioate <=> 2-Oxohept-3-enedioate. 2-Oxohept-3-enedioate <=> 2-Hydroxyhepta-2,4-dienedioate (R04134, EC 5.3.3.-). Catalysed by 5-oxopent-3-ene-1,2,5-tricarboxylate decarboxylase / 2-hydroxyhepta-2,4-diene-1,7-dioate isomerase: K788_0007890, K788_0007889.

Further reactions
* 3,4-Dihydroxyphenylacetaldehyde => 3,4-Dihydroxyphenylacetate. 3,4-Dihydroxyphenylacetaldehyde + NAD+ + H2O <=> 3,4-Dihydroxyphenylacetate + NADH + H+ (R03300, EC 1.2.1.39). Catalysed by phenylacetaldehyde dehydrogenase: K788_0000147.
* 4-Hydroxyphenylacetaldehyde <=> 4-Hydroxyphenylacetate. 4-Hydroxyphenylacetaldehyde + NAD+ + H2O <=> 4-Hydroxyphenylacetate + NADH + H+ (R02695, EC 1.2.1.39). Catalysed by phenylacetaldehyde dehydrogenase: K788_0000147.
* 3-Fumarylpyruvate => Pyruvate + Fumarate. 3-Fumarylpyruvate + H2O <=> Fumarate + Pyruvate (R01085, EC 3.7.1.20). Catalysed by fumarylpyruvate hydrolase: K788_0004032.
* 4-Hydroxyphenylacetate => 3,4-Dihydroxyphenylacetate. 4-Hydroxyphenylacetate + Oxygen + NADH + H+ <=> 3,4-Dihydroxyphenylacetate + NAD+ + H2O (R02698, EC 1.14.14.9). Catalysed by flavin reductase (NADH): K788_0003934, K788_0005053.
* 2-Hydroxyhepta-2,4-dienedioate => 2,4-Dihydroxyhept-2-enedioate. 2-Hydroxyhepta-2,4-dienedioate + H2O <=> 2,4-Dihydroxyhept-2-enedioate (R06897, EC 4.2.1.-). Catalysed by 2-oxo-hept-3-ene-1,7-dioate hydratase: K788_0007885.
* 2,4-Dihydroxyhept-2-enedioate => Succinate semialdehyde. Succinate semialdehyde + Pyruvate <=> 2,4-Dihydroxyhept-2-enedioate (R01647, EC 4.1.2.52). Catalysed by 4-hydroxy-2-oxoheptanedioate aldolase: K788_0002893, K788_0001941, K788_0006048, K788_0001839.
* Succinate semialdehyde => Succinate. Succinate semialdehyde + NAD+ + H2O <=> Succinate + NADH + H+ (R00713, EC 1.2.1.16). Catalysed by succinate-semialdehyde dehydrogenase / glutarate-semialdehyde dehydrogenase: K788_0005429, K788_0000004, K788_0001834, K788_0000881, K788_0006276, K788_0008633, K788_0000543, K788_0001860.
* Succinate semialdehyde => Succinate. Succinate semialdehyde + NADP+ + H2O <=> Succinate + NADPH + H+ (R00714, EC 1.2.1.16, 1.2.1.79). Catalysed by succinate-semialdehyde dehydrogenase / glutarate-semialdehyde dehydrogenase: K788_0005429, K788_0000004, K788_0001834, K788_0000881, K788_0006276, K788_0008633, K788_0000543, K788_0001860.
* 2-Oxohept-3-enedioate => 2,4-Dihydroxyhept-2-enedioate. 2-Oxohept-3-enedioate + H2O <=> 2,4-Dihydroxyhept-2-enedioate (R04132, EC 4.2.1.-). Catalysed by 2-oxo-hept-3-ene-1,7-dioate hydratase: K788_0007885.
* 3-Hydroxyphenylacetate => 3,4-Dihydroxyphenylacetate. 3-Hydroxyphenylacetate + Oxygen + NADH + H+ <=> 3,4-Dihydroxyphenylacetate + NAD+ + H2O (R03299, EC 1.14.14.9). Catalysed by flavin reductase (NADH): K788_0003934, K788_0005053.
* (R)-3-(4-Hydroxyphenyl)lactate <=> 3-(4-Hydroxyphenyl)pyruvate. (R)-3-(4-Hydroxyphenyl)lactate + NAD+ <=> 3-(4-Hydroxyphenyl)pyruvate + NADH + H+ (R03337, EC 1.1.1.237). Catalysed by hydroxycarboxylate dehydrogenase B: K788_0002937.
* (R)-3-(4-Hydroxyphenyl)lactate <=> 3-(4-Hydroxyphenyl)pyruvate. (R)-3-(4-Hydroxyphenyl)lactate + NADP+ <=> 3-(4-Hydroxyphenyl)pyruvate + NADPH + H+ (R03339, EC 1.1.1.237). Catalysed by hydroxycarboxylate dehydrogenase B: K788_0002937.
* 3,4-Dihydroxyphenylethyleneglycol <=> 3,4-Dihydroxymandelaldehyde. 3,4-Dihydroxyphenylethyleneglycol + NAD+ <=> 3,4-Dihydroxymandelaldehyde + NADH + H+ (R04880, EC 1.1.1.1). Catalysed by S-(hydroxymethyl)glutathione dehydrogenase / alcohol dehydrogenase: K788_0006704; alcohol dehydrogenase, propanol-preferring: K788_0004526, K788_0001120.

Modules complete in this genome
* Tyrosine degradation, tyrosine => homogentisate (M00044)
* Homoprotocatechuate degradation, homoprotocatechuate => 2-oxohept-3-enedioate (M00533)
